One subsystem of AGORA2 Blautia obeum ATCC 29174, a genome-scale metabolic model of Blautia obeum ATCC 29174, version 2.01: 4 reactions and 5 genes.

reaction | equation | compartment | EC | gene rule | PMID
Oxaloacetate Decarboxylase | proton + Oxaloacetate -> Carbon dioxide + Pyruvate | cytosol | 1.1.1.38, 1.1.1.40, 4.1.1.-, 4.1.1.3 | g.1354.peg.195 or g.1354.peg.106 | -
ATP:(R)-Glycerate 3-Phosphotransferase Ec:2.7.1.31 | ATP + D-glycerate -> 3-Phospho-D-glycerate + ADP + proton | cytosol | 2.7.1.31 | g.1354.peg.3134 or g.1354.peg.2239 | -
Isocitrate:NADP+ Oxidoreductase (Decarboxylating) Ec:1.1.1.42 | Isocitrate + Nicotinamide adenine dinucleotide phosphate <-> oxalatosuccinate(3-) + proton + Nicotinamide adenine dinucleotide phosphate - reduced | cytosol | 1.1.1.42 | g.1354.peg.3531 | -
Oxalosuccinate:NADP+ Oxidoreductase (Decarboxylating) Ec:1.1.1.42 | oxalatosuccinate(3-) + proton -> 2-Oxoglutarate + Carbon dioxide | cytosol | 1.1.1.42 | g.1354.peg.3531 | -

Genes: g.1354.peg.195, g.1354.peg.106, g.1354.peg.3531, g.1354.peg.3134, g.1354.peg.2239

Subsystem: Unassigned